# Oxidative phosphorylation - Klebsiella pasteurii
KEGG pathway kpas00190
Organism: Klebsiella pasteurii (Prokaryotes > Bacteria > Enterobacteria > Klebsiella)
The steps and any description are KEGG's general ones. This genome's genes are matched to them by orthology.
Class: Metabolism > Energy metabolism

## Reactions
Succinate + Quinone => Fumarate + Hydroquinone. Quinone + Succinate <=> Hydroquinone + Fumarate (R02164, EC 1.3.5.1). Catalysed by succinate dehydrogenase flavoprotein subunit: sdhA (LUW96_15310); succinate dehydrogenase iron-sulfur subunit: sdhB (LUW96_15315); succinate dehydrogenase cytochrome b subunit: sdhC (LUW96_15300); succinate dehydrogenase membrane anchor subunit: sdhD (LUW96_15305); succinate dehydrogenase flavoprotein subunit: frdA (LUW96_08940); succinate dehydrogenase iron-sulfur subunit: LUW96_08935; succinate dehydrogenase subunit C: frdC (LUW96_08930); succinate dehydrogenase subunit D: frdD (LUW96_08925).
Ubiquinone + NADH + H+ => Ubiquinol + NAD+. Ubiquinone + NADH + H+ + 4 H+ <=> Ubiquinol + NAD+ + 4 H+ (R11945, EC 7.1.1.2). Catalysed by NADH-quinone oxidoreductase subunit A: nuoA (LUW96_27030); NADH-quinone oxidoreductase subunit B: nuoB (LUW96_27025); NADH-quinone oxidoreductase subunit E: nuoE (LUW96_27015); NADH-quinone oxidoreductase subunit F: nuoF (LUW96_27010); NADH-quinone oxidoreductase subunit G: nuoG (LUW96_27005); NADH-quinone oxidoreductase subunit H: nuoH (LUW96_27000); NADH-quinone oxidoreductase subunit I: nuoI (LUW96_26995); NADH-quinone oxidoreductase subunit J: nuoJ (LUW96_26990); NADH-quinone oxidoreductase subunit K: nuoK (LUW96_26985); NADH-quinone oxidoreductase subunit L: nuoL (LUW96_26980); NADH-quinone oxidoreductase subunit M: nuoM (LUW96_26975); NADH-quinone oxidoreductase subunit N: nuoN (LUW96_26970); NADH-quinone oxidoreductase subunit C/D: nuoC (LUW96_27020).

## Other genes on the map
cydX (LUW96_15450): cytochrome bd-I oxidase subunit CydX [K00424; EC 7.1.1.7]
cydA (LUW96_15440): cytochrome ubiquinol oxidase subunit I [K00425; EC 7.1.1.7]
LUW96_20245: cytochrome ubiquinol oxidase subunit I [K00425; EC 7.1.1.7]
LUW96_22945: cytochrome ubiquinol oxidase subunit I [K00425; EC 7.1.1.7]
cydB (LUW96_15445): cytochrome d ubiquinol oxidase subunit II [K00426; EC 7.1.1.7]
cydB (LUW96_20240): cytochrome d ubiquinol oxidase subunit II [K00426; EC 7.1.1.7]
cydB (LUW96_22950): cytochrome d ubiquinol oxidase subunit II [K00426; EC 7.1.1.7]
ppk1 (LUW96_27825): polyphosphate kinase 1 [K00937; EC 2.7.4.1]
ppa (LUW96_09270): inorganic diphosphatase [K01507; EC 3.6.1.1]
LUW96_20630: inorganic diphosphatase [K01507; EC 3.6.1.1]
atpB (LUW96_06705): F-type H+-transporting ATPase subunit a [K02108]
atpF (LUW96_06695): F-type H+-transporting ATPase subunit b [K02109]
atpE (LUW96_06700): F-type H+-transporting ATPase subunit c [K02110]
atpA (LUW96_06685): F0F1 ATP synthase subunit alpha [K02111; EC 7.1.2.2, 7.2.2.1]
atpD (LUW96_06675): F0F1 ATP synthase subunit beta [K02112; EC 7.1.2.2, 7.2.2.1]
atpH (LUW96_06690): F-type H+-transporting ATPase subunit delta [K02113]
atpC (LUW96_06670): F-type H+-transporting ATPase subunit epsilon [K02114]
atpG (LUW96_06680): F-type H+-transporting ATPase subunit gamma [K02115]
cyoE (LUW96_13035): heme o synthase [K02257; EC 2.5.1.141]
cyoA (LUW96_13055): cytochrome o ubiquinol oxidase subunit II [K02297; EC 7.1.1.3]
cyoB (LUW96_13050): cytochrome o ubiquinol oxidase subunit I [K02298; EC 7.1.1.3]
LUW96_13045: cytochrome o ubiquinol oxidase subunit III [K02299]
LUW96_18005: NAD(P)/FAD-dependent oxidoreductase [K03885; EC 1.6.5.9]

## Modules complete in this genome
Fumarate reductase, prokaryotes (M00150)
Cytochrome bd ubiquinol oxidase (M00153)
NADH:quinone oxidoreductase, prokaryotes (M00144)
Succinate dehydrogenase, prokaryotes (M00149)
F-type ATPase, prokaryotes and chloroplasts (M00157)
